EMBL GEMs Sphingorhabdus marina DSM 22363: Glycine, serine, alanine, and threonine metabolism
Organism: Sphingorhabdus marina DSM 22363
4 reactions and 3 genes.
The model file names no subsystems; reactions are grouped by the subsystem or pathway that their identifiers have in BiGG, VMH, KEGG or MetaCyc, so a group may be only a fragment of its pathway.

- L-2-Amino-3-oxobutanoate + CoA => Acetyl-CoA + Glycine in the cytosol. Glycine C acetyltransferase  irreversible (EC 2.3.1.37), encoded by WP_074204346.1.
- L-Homoserine + NAD+ <=> L-Aspartate 4-semialdehyde + H+ + NADH in the cytosol. HSDx (EC 1.1.1.3), encoded by WP_074204461.1.
- L-Allo-threonine => Acetaldehyde + Glycine in the cytosol. L-allo-Threonine Aldolase (EC 4.1.2.5), encoded by WP_074204707.1.
- L-Threonine => Acetaldehyde + Glycine in the cytosol. Threonine aldolase (EC 4.1.2.5), encoded by WP_074204707.1.

Genes: WP_074204346.1, WP_074204461.1, WP_074204707.1